# Benzoate degradation - Halomonas litopenaei
KEGG pathway hlb00362
Organism: Halomonas litopenaei (Prokaryotes > Bacteria > other Gammaproteobacteria > Halomonas)
The steps and any description are KEGG's general ones. This genome's genes are matched to them by orthology.
Only part of this genome's gene assignments is listed here.
Class: Metabolism > Xenobiotics biodegradation and metabolism

Reactions:
* 3-Oxoadipyl-CoA => Succinyl-CoA + Acetyl-CoA. Succinyl-CoA + Acetyl-CoA <=> CoA + 3-Oxoadipyl-CoA (R00829, EC 2.3.1.16). Catalysed by acetyl-CoA acyltransferase: fadA (ACS8MR_14630).
* 3-Hydroxypimeloyl-CoA => 3-Oxopimeloyl-CoA. 3-Hydroxypimeloyl-CoA + NAD+ <=> 3-Oxopimeloyl-CoA + NADH + H+ (R05305, EC 1.1.1.35). Catalysed by 3-hydroxyacyl-CoA dehydrogenase / enoyl-CoA hydratase / 3-hydroxybutyryl-CoA epimerase / enoyl-CoA isomerase: fadB (ACS8MR_14635).
* 3-Oxopimeloyl-CoA => Glutaryl-CoA. 3-Oxopimeloyl-CoA + CoA <=> Glutaryl-CoA + Acetyl-CoA (R05586, EC 2.3.1.16). Catalysed by acetyl-CoA acyltransferase: fadA.
* Crotonoyl-CoA => (S)-3-Hydroxybutanoyl-CoA. (S)-3-Hydroxybutanoyl-CoA <=> Crotonoyl-CoA + H2O (R03026, EC 4.2.1.17). Catalysed by 3-hydroxyacyl-CoA dehydrogenase / enoyl-CoA hydratase / 3-hydroxybutyryl-CoA epimerase / enoyl-CoA isomerase: fadB.
* Acetoacetyl-CoA => Acetyl-CoA. 2 Acetyl-CoA <=> CoA + Acetoacetyl-CoA (R00238, EC 2.3.1.16). Catalysed by acetyl-CoA acyltransferase: fadA.
